Spermidine biosynthesis in Ewingella americana ATCC 33852

Class: Amine and polyamine biosynthesis. Proteins placed by automatic annotation (unreviewed entries).

Sub-pathway: spermidine from putrescine
Step 1 of 1: spermidine synthase (EC 2.5.1.16). Genes: speE (GEAM_0306, A0A085GQ35)
  S-adenosyl 3-(methylsulfanyl)propylamine + putrescine = S-methyl-5'-thioadenosine + spermidine + H(+) [RHEA:12721]
